# LOC_Os08g45110 targets (part 6 of 10)

Organism: Oryza sativa Japonica Group
Source: PlantRegMap

Genes with the motif in their promoter, continued:
LOC_Os06g08100, LOC_Os06g08110, LOC_Os06g08140, LOC_Os06g08180, LOC_Os06g08200, LOC_Os06g08250, LOC_Os06g08270, LOC_Os06g08290, LOC_Os06g08300, LOC_Os06g08310, LOC_Os06g08320, LOC_Os06g08380, LOC_Os06g08390, LOC_Os06g08410, LOC_Os06g08480, LOC_Os06g08500, LOC_Os06g08510, LOC_Os06g08564, LOC_Os06g08620, LOC_Os06g08660, LOC_Os06g08700, LOC_Os06g08740, LOC_Os06g08760, LOC_Os06g08790, LOC_Os06g08800,
LOC_Os06g08820, LOC_Os06g08830, LOC_Os06g08840, LOC_Os06g08870, LOC_Os06g08900, LOC_Os06g08920, LOC_Os06g09030, LOC_Os06g09050, LOC_Os06g09060, LOC_Os06g09080, LOC_Os06g09090, LOC_Os06g09160, LOC_Os06g09210, LOC_Os06g09290, LOC_Os06g09380, LOC_Os06g09400, LOC_Os06g09550, LOC_Os06g09560, LOC_Os06g09570, LOC_Os06g09600, LOC_Os06g09620, LOC_Os06g09630, LOC_Os06g09660, LOC_Os06g09810, LOC_Os06g09830,
LOC_Os06g09840, LOC_Os06g09860, LOC_Os06g09880, LOC_Os06g09930, LOC_Os06g09940, LOC_Os06g09950, LOC_Os06g10220, LOC_Os06g10240, LOC_Os06g10280, LOC_Os06g10300, LOC_Os06g10320, LOC_Os06g10370, LOC_Os06g10400, LOC_Os06g10410, LOC_Os06g10420, LOC_Os06g10430, LOC_Os06g10440, LOC_Os06g10450, LOC_Os06g10460, LOC_Os06g10540, LOC_Os06g10560, LOC_Os06g10570, LOC_Os06g10600, LOC_Os06g10690, LOC_Os06g10700,
LOC_Os06g10770, LOC_Os06g10800, LOC_Os06g10810, LOC_Os06g10840, LOC_Os06g10900, LOC_Os06g10920, LOC_Os06g10940, LOC_Os06g10950, LOC_Os06g10960, LOC_Os06g10980, LOC_Os06g11080, LOC_Os06g11110, LOC_Os06g11120, LOC_Os06g11180, LOC_Os06g11220, LOC_Os06g11260, LOC_Os06g11370, LOC_Os06g11420, LOC_Os06g11430, LOC_Os06g11450, LOC_Os06g11500, LOC_Os06g11510, LOC_Os06g11520, LOC_Os06g11530, LOC_Os06g11590,
LOC_Os06g11600, LOC_Os06g11640, LOC_Os06g11670, LOC_Os06g11720, LOC_Os06g11740, LOC_Os06g11750, LOC_Os06g11790, LOC_Os06g11800, LOC_Os06g11820, LOC_Os06g11830, LOC_Os06g11840, LOC_Os06g11850, LOC_Os06g11870, LOC_Os06g11900, LOC_Os06g12000, LOC_Os06g12020, LOC_Os06g12030, LOC_Os06g12050, LOC_Os06g12060, LOC_Os06g12070, LOC_Os06g12080, LOC_Os06g12110, LOC_Os06g12120, LOC_Os06g12129, LOC_Os06g12190,
LOC_Os06g12220, LOC_Os06g12290, LOC_Os06g12300, LOC_Os06g12360, LOC_Os06g12400, LOC_Os06g12410, LOC_Os06g12460, LOC_Os06g12490, LOC_Os06g12520, LOC_Os06g12530, LOC_Os06g12590, LOC_Os06g12600, LOC_Os06g12640, LOC_Os06g12660, LOC_Os06g12680, LOC_Os06g12780, LOC_Os06g12860, LOC_Os06g12890, LOC_Os06g12940, LOC_Os06g12950, LOC_Os06g12960, LOC_Os06g12980, LOC_Os06g12990, LOC_Os06g13000, LOC_Os06g13010,
LOC_Os06g13020, LOC_Os06g13050, LOC_Os06g13060, LOC_Os06g13070, LOC_Os06g13090, LOC_Os06g13110, LOC_Os06g13170, LOC_Os06g13180, LOC_Os06g13220, LOC_Os06g13270, LOC_Os06g13330, LOC_Os06g13380, LOC_Os06g13440, LOC_Os06g13470, LOC_Os06g13580, LOC_Os06g13640, LOC_Os06g13650, LOC_Os06g13660, LOC_Os06g13670, LOC_Os06g13680, LOC_Os06g13710, LOC_Os06g13810, LOC_Os06g13820, LOC_Os06g13839, LOC_Os06g13890,
LOC_Os06g13910, LOC_Os06g13950, LOC_Os06g13960, LOC_Os06g13990, LOC_Os06g13999, LOC_Os06g14030, LOC_Os06g14040, LOC_Os06g14070, LOC_Os06g14090, LOC_Os06g14130, LOC_Os06g14160, LOC_Os06g14180, LOC_Os06g14190, LOC_Os06g14260, LOC_Os06g14300, LOC_Os06g14340, LOC_Os06g14370, LOC_Os06g14406, LOC_Os06g14450, LOC_Os06g14490, LOC_Os06g14520, LOC_Os06g14530, LOC_Os06g14540, LOC_Os06g14580, LOC_Os06g14600,
LOC_Os06g14620, LOC_Os06g14690, LOC_Os06g14700, LOC_Os06g14730, LOC_Os06g14740, LOC_Os06g14750, LOC_Os06g14810, LOC_Os06g14830, LOC_Os06g14870, LOC_Os06g14940, LOC_Os06g14950, LOC_Os06g14960, LOC_Os06g15080, LOC_Os06g15130, LOC_Os06g15180, LOC_Os06g15200, LOC_Os06g15210, LOC_Os06g15240, LOC_Os06g15310, LOC_Os06g15330, LOC_Os06g15360, LOC_Os06g15380, LOC_Os06g15410, LOC_Os06g15450, LOC_Os06g15460,
LOC_Os06g15480, LOC_Os06g15500, LOC_Os06g15520, LOC_Os06g15550, LOC_Os06g15570, LOC_Os06g15600, LOC_Os06g15620, LOC_Os06g15640, LOC_Os06g15670, LOC_Os06g15700, LOC_Os06g15760, LOC_Os06g15910, LOC_Os06g15920, LOC_Os06g15970, LOC_Os06g15980, LOC_Os06g15995, LOC_Os06g16030, LOC_Os06g16040, LOC_Os06g16110, LOC_Os06g16130, LOC_Os06g16140, LOC_Os06g16150, LOC_Os06g16170, LOC_Os06g16210, LOC_Os06g16220,
LOC_Os06g16230, LOC_Os06g16290, LOC_Os06g16340, LOC_Os06g16360, LOC_Os06g16430, LOC_Os06g16480, LOC_Os06g16530, LOC_Os06g16560, LOC_Os06g16610, LOC_Os06g16620, LOC_Os06g16710, LOC_Os06g16730, LOC_Os06g16780, LOC_Os06g16840, LOC_Os06g16919, LOC_Os06g16960, LOC_Os06g16980, LOC_Os06g17040, LOC_Os06g17050, LOC_Os06g17070, LOC_Os06g17090, LOC_Os06g17130, LOC_Os06g17140, LOC_Os06g17210, LOC_Os06g17260,
LOC_Os06g17280, LOC_Os06g17300, LOC_Os06g17480, LOC_Os06g17510, LOC_Os06g17590, LOC_Os06g17610, LOC_Os06g17629, LOC_Os06g17690, LOC_Os06g17700, LOC_Os06g17730, LOC_Os06g17820, LOC_Os06g17870, LOC_Os06g17880, LOC_Os06g17920, LOC_Os06g17930, LOC_Os06g17950, LOC_Os06g18040, LOC_Os06g18160, LOC_Os06g18710, LOC_Os06g18720, LOC_Os06g18750, LOC_Os06g18800, LOC_Os06g18860, LOC_Os06g18870, LOC_Os06g18920,
LOC_Os06g18970, LOC_Os06g18980, LOC_Os06g19040, LOC_Os06g19110, LOC_Os06g19220, LOC_Os06g19250, LOC_Os06g19380, LOC_Os06g19390, LOC_Os06g19420, LOC_Os06g19444, LOC_Os06g19460, LOC_Os06g19570, LOC_Os06g19590, LOC_Os06g19620, LOC_Os06g19630, LOC_Os06g19650, LOC_Os06g19660, LOC_Os06g19700, LOC_Os06g19730, LOC_Os06g19790, LOC_Os06g19810, LOC_Os06g19820, LOC_Os06g19854, LOC_Os06g19870, LOC_Os06g19880,
LOC_Os06g19900, LOC_Os06g20000, LOC_Os06g20030, LOC_Os06g20050, LOC_Os06g20060, LOC_Os06g20090, LOC_Os06g20130, LOC_Os06g20180, LOC_Os06g20190, LOC_Os06g20300, LOC_Os06g20354, LOC_Os06g20380, LOC_Os06g20410, LOC_Os06g20420, LOC_Os06g20430, LOC_Os06g20440, LOC_Os06g20460, LOC_Os06g20470, LOC_Os06g20500, LOC_Os06g20520, LOC_Os06g20530, LOC_Os06g20580, LOC_Os06g20750, LOC_Os06g20760, LOC_Os06g20840,
LOC_Os06g20930, LOC_Os06g21010, LOC_Os06g21080, LOC_Os06g21150, LOC_Os06g21290, LOC_Os06g21340, LOC_Os06g21360, LOC_Os06g21380, LOC_Os06g21420, LOC_Os06g21430, LOC_Os06g21470, LOC_Os06g21480, LOC_Os06g21530, LOC_Os06g21550, LOC_Os06g21650, LOC_Os06g21840, LOC_Os06g21880, LOC_Os06g21990, LOC_Os06g22130, LOC_Os06g22140, LOC_Os06g22150, LOC_Os06g22170, LOC_Os06g22180, LOC_Os06g22200, LOC_Os06g22210,
LOC_Os06g22260, LOC_Os06g22280, LOC_Os06g22370, LOC_Os06g22390, LOC_Os06g22400, LOC_Os06g22410, LOC_Os06g22520, LOC_Os06g22540, LOC_Os06g22640, LOC_Os06g22660, LOC_Os06g22800, LOC_Os06g22820, LOC_Os06g22860, LOC_Os06g22960, LOC_Os06g23030, LOC_Os06g23040, LOC_Os06g23100, LOC_Os06g23170, LOC_Os06g23180, LOC_Os06g23260, LOC_Os06g23300, LOC_Os06g23330, LOC_Os06g23370, LOC_Os06g23504, LOC_Os06g23600,
LOC_Os06g23620, LOC_Os06g23650, LOC_Os06g23660, LOC_Os06g23684, LOC_Os06g23740, LOC_Os06g23750, LOC_Os06g23770, LOC_Os06g23930, LOC_Os06g23960, LOC_Os06g24030, LOC_Os06g24040, LOC_Os06g24080, LOC_Os06g24130, LOC_Os06g24150, LOC_Os06g24160, LOC_Os06g24320, LOC_Os06g24370, LOC_Os06g24390, LOC_Os06g24500, LOC_Os06g24540, LOC_Os06g24550, LOC_Os06g24560, LOC_Os06g24580, LOC_Os06g24620, LOC_Os06g24630,
LOC_Os06g24640, LOC_Os06g24660, LOC_Os06g24704, LOC_Os06g24770, LOC_Os06g24810, LOC_Os06g24830, LOC_Os06g24910, LOC_Os06g25000, LOC_Os06g25090, LOC_Os06g25150, LOC_Os06g25240, LOC_Os06g25470, LOC_Os06g25500, LOC_Os06g25510, LOC_Os06g25590, LOC_Os06g25940, LOC_Os06g25960, LOC_Os06g25990, LOC_Os06g26020, LOC_Os06g26040, LOC_Os06g26080, LOC_Os06g26170, LOC_Os06g26270, LOC_Os06g26280, LOC_Os06g26290,
LOC_Os06g27480, LOC_Os06g27550, LOC_Os06g27610, LOC_Os06g27620, LOC_Os06g27650, LOC_Os06g27720, LOC_Os06g27740, LOC_Os06g27900, LOC_Os06g27910, LOC_Os06g27920, LOC_Os06g28110, LOC_Os06g28160, LOC_Os06g28230, LOC_Os06g28260, LOC_Os06g28290, LOC_Os06g28470, LOC_Os06g28520, LOC_Os06g28600, LOC_Os06g28680, LOC_Os06g28700, LOC_Os06g28840, LOC_Os06g28870, LOC_Os06g28890, LOC_Os06g28950, LOC_Os06g28970,
LOC_Os06g29010, LOC_Os06g29100, LOC_Os06g29140, LOC_Os06g29270, LOC_Os06g29290, LOC_Os06g29330, LOC_Os06g29350, LOC_Os06g29360, LOC_Os06g29370, LOC_Os06g29380, LOC_Os06g29430, LOC_Os06g29450, LOC_Os06g29490, LOC_Os06g29660, LOC_Os06g29670, LOC_Os06g29690, LOC_Os06g29700, LOC_Os06g29750, LOC_Os06g29860, LOC_Os06g29880, LOC_Os06g29970, LOC_Os06g30020, LOC_Os06g30030, LOC_Os06g30070, LOC_Os06g30140,
LOC_Os06g30210, LOC_Os06g30230, LOC_Os06g30330, LOC_Os06g30390, LOC_Os06g30400, LOC_Os06g30420, LOC_Os06g30460, LOC_Os06g30470, LOC_Os06g30510, LOC_Os06g30570, LOC_Os06g30620, LOC_Os06g30660, LOC_Os06g30790, LOC_Os06g30830, LOC_Os06g30850, LOC_Os06g30860, LOC_Os06g30880, LOC_Os06g30910, LOC_Os06g30920, LOC_Os06g30940, LOC_Os06g31210, LOC_Os06g31220, LOC_Os06g31240, LOC_Os06g31290, LOC_Os06g31340,
LOC_Os06g31360, LOC_Os06g31380, LOC_Os06g31390, LOC_Os06g31400, LOC_Os06g31410, LOC_Os06g31470, LOC_Os06g31520, LOC_Os06g31630, LOC_Os06g31650, LOC_Os06g31660, LOC_Os06g31710, LOC_Os06g31740, LOC_Os06g31760, LOC_Os06g31860, LOC_Os06g31920, LOC_Os06g31950, LOC_Os06g32150, LOC_Os06g32200, LOC_Os06g32220, LOC_Os06g32230, LOC_Os06g32310, LOC_Os06g32340, LOC_Os06g32420, LOC_Os06g32440, LOC_Os06g32460,
LOC_Os06g32500, LOC_Os06g32520, LOC_Os06g32630, LOC_Os06g32750, LOC_Os06g32790, LOC_Os06g32850, LOC_Os06g32880, LOC_Os06g33020, LOC_Os06g33060, LOC_Os06g33110, LOC_Os06g33130, LOC_Os06g33140, LOC_Os06g33160, LOC_Os06g33170, LOC_Os06g33210, LOC_Os06g33250, LOC_Os06g33260, LOC_Os06g33340, LOC_Os06g33350, LOC_Os06g33460, LOC_Os06g33470, LOC_Os06g33510, LOC_Os06g33520, LOC_Os06g33530, LOC_Os06g33549,
LOC_Os06g33570, LOC_Os06g33590, LOC_Os06g33600, LOC_Os06g33620, LOC_Os06g33650, LOC_Os06g33750, LOC_Os06g33759, LOC_Os06g33860, LOC_Os06g33900, LOC_Os06g33910, LOC_Os06g33970, LOC_Os06g33980, LOC_Os06g34060, LOC_Os06g34070, LOC_Os06g34080, LOC_Os06g34140, LOC_Os06g34180, LOC_Os06g34400, LOC_Os06g34420, LOC_Os06g34440, LOC_Os06g34530, LOC_Os06g34540, LOC_Os06g34560, LOC_Os06g34610, LOC_Os06g34620,
LOC_Os06g34630, LOC_Os06g34640, LOC_Os06g34690, LOC_Os06g34710, LOC_Os06g34730, LOC_Os06g34760, LOC_Os06g34810, LOC_Os06g34860, LOC_Os06g34870, LOC_Os06g34880, LOC_Os06g34950, LOC_Os06g35160, LOC_Os06g35230, LOC_Os06g35430, LOC_Os06g35470, LOC_Os06g35500, LOC_Os06g35510, LOC_Os06g35524, LOC_Os06g35574, LOC_Os06g35580, LOC_Os06g35730, LOC_Os06g35740, LOC_Os06g35790, LOC_Os06g35840, LOC_Os06g35890,
LOC_Os06g35900, LOC_Os06g35950, LOC_Os06g36080, LOC_Os06g36160, LOC_Os06g36170, LOC_Os06g36210, LOC_Os06g36220, LOC_Os06g36250, LOC_Os06g36330, LOC_Os06g36360, LOC_Os06g36370, LOC_Os06g36400, LOC_Os06g36430, LOC_Os06g36630, LOC_Os06g36650, LOC_Os06g36660, LOC_Os06g36700, LOC_Os06g36710, LOC_Os06g36740, LOC_Os06g36770, LOC_Os06g36830, LOC_Os06g36910, LOC_Os06g36920, LOC_Os06g36930, LOC_Os06g36940,
LOC_Os06g37020, LOC_Os06g37050, LOC_Os06g37070, LOC_Os06g37090, LOC_Os06g37130, LOC_Os06g37140, LOC_Os06g37170, LOC_Os06g37210, LOC_Os06g37280, LOC_Os06g37290, LOC_Os06g37300, LOC_Os06g37410, LOC_Os06g37430, LOC_Os06g37440, LOC_Os06g37460, LOC_Os06g37490, LOC_Os06g37530, LOC_Os06g37600, LOC_Os06g37620, LOC_Os06g37630, LOC_Os06g37640, LOC_Os06g37730, LOC_Os06g37740, LOC_Os06g37800, LOC_Os06g37870,
LOC_Os06g37880, LOC_Os06g37980, LOC_Os06g38050, LOC_Os06g38056, LOC_Os06g38130, LOC_Os06g38140, LOC_Os06g38150, LOC_Os06g38250, LOC_Os06g38310, LOC_Os06g38330, LOC_Os06g38360, LOC_Os06g38370, LOC_Os06g38380, LOC_Os06g38390, LOC_Os06g38400, LOC_Os06g38410, LOC_Os06g38430, LOC_Os06g38440, LOC_Os06g38470, LOC_Os06g38500, LOC_Os06g38660, LOC_Os06g38720, LOC_Os06g38764, LOC_Os06g38810, LOC_Os06g38840,
LOC_Os06g38850, LOC_Os06g38900, LOC_Os06g38920, LOC_Os06g39000, LOC_Os06g39030, LOC_Os06g39100, LOC_Os06g39140, LOC_Os06g39200, LOC_Os06g39210, LOC_Os06g39220, LOC_Os06g39280, LOC_Os06g39344, LOC_Os06g39410, LOC_Os06g39460, LOC_Os06g39470, LOC_Os06g39500, LOC_Os06g39510, LOC_Os06g39515, LOC_Os06g39520, LOC_Os06g39550, LOC_Os06g39560, LOC_Os06g39580, LOC_Os06g39640, LOC_Os06g39650, LOC_Os06g39660,
LOC_Os06g39670, LOC_Os06g39680, LOC_Os06g39780, LOC_Os06g39810, LOC_Os06g39830, LOC_Os06g39840, LOC_Os06g39850, LOC_Os06g39875, LOC_Os06g39880, LOC_Os06g39940, LOC_Os06g40010, LOC_Os06g40020, LOC_Os06g40050, LOC_Os06g40060, LOC_Os06g40090, LOC_Os06g40110, LOC_Os06g40120, LOC_Os06g40130, LOC_Os06g40200, LOC_Os06g40220, LOC_Os06g40250, LOC_Os06g40270, LOC_Os06g40410, LOC_Os06g40420, LOC_Os06g40480,
LOC_Os06g40490, LOC_Os06g40500, LOC_Os06g40510, LOC_Os06g40560, LOC_Os06g40570, LOC_Os06g40590, LOC_Os06g40600, LOC_Os06g40620, LOC_Os06g40680, LOC_Os06g40700, LOC_Os06g40710, LOC_Os06g40740, LOC_Os06g40770, LOC_Os06g40790, LOC_Os06g40809, LOC_Os06g40850, LOC_Os06g41030, LOC_Os06g41040, LOC_Os06g41050, LOC_Os06g41060, LOC_Os06g41160, LOC_Os06g41190, LOC_Os06g41200, LOC_Os06g41210, LOC_Os06g41270,
LOC_Os06g41410, LOC_Os06g41550, LOC_Os06g41580, LOC_Os06g41600, LOC_Os06g41610, LOC_Os06g41620, LOC_Os06g41650, LOC_Os06g41680, LOC_Os06g41690, LOC_Os06g41720, LOC_Os06g41750, LOC_Os06g41800, LOC_Os06g41820, LOC_Os06g41830, LOC_Os06g41850, LOC_Os06g41870, LOC_Os06g41890, LOC_Os06g41910, LOC_Os06g41970, LOC_Os06g41990, LOC_Os06g42020, LOC_Os06g42050, LOC_Os06g42060, LOC_Os06g42190, LOC_Os06g42210,
LOC_Os06g42220, LOC_Os06g42250, LOC_Os06g42260, LOC_Os06g42290, LOC_Os06g42310, LOC_Os06g42320, LOC_Os06g42330, LOC_Os06g42350, LOC_Os06g42390, LOC_Os06g42460, LOC_Os06g42580, LOC_Os06g42620, LOC_Os06g42660, LOC_Os06g42710, LOC_Os06g42730, LOC_Os06g42770, LOC_Os06g42780, LOC_Os06g42790, LOC_Os06g42810, LOC_Os06g42824, LOC_Os06g42840, LOC_Os06g42890, LOC_Os06g42900, LOC_Os06g42910, LOC_Os06g42920,
LOC_Os06g42980, LOC_Os06g42990, LOC_Os06g43010, LOC_Os06g43044, LOC_Os06g43060, LOC_Os06g43070, LOC_Os06g43090, LOC_Os06g43120, LOC_Os06g43160, LOC_Os06g43210, LOC_Os06g43240, LOC_Os06g43270, LOC_Os06g43280, LOC_Os06g43370, LOC_Os06g43430, LOC_Os06g43460, LOC_Os06g43480, LOC_Os06g43540, LOC_Os06g43550, LOC_Os06g43570, LOC_Os06g43580, LOC_Os06g43630, LOC_Os06g43680, LOC_Os06g43690, LOC_Os06g43720,
LOC_Os06g43790, LOC_Os06g43820, LOC_Os06g43830, LOC_Os06g43875, LOC_Os06g43890, LOC_Os06g43900, LOC_Os06g43980, LOC_Os06g44000, LOC_Os06g44040, LOC_Os06g44050, LOC_Os06g44100, LOC_Os06g44130, LOC_Os06g44150, LOC_Os06g44190, LOC_Os06g44210, LOC_Os06g44220, LOC_Os06g44240, LOC_Os06g44250, LOC_Os06g44330, LOC_Os06g44380, LOC_Os06g44390, LOC_Os06g44440, LOC_Os06g44540, LOC_Os06g44550, LOC_Os06g44590,
LOC_Os06g44660, LOC_Os06g44670, LOC_Os06g44700, LOC_Os06g44760, LOC_Os06g44770, LOC_Os06g44800, LOC_Os06g44810, LOC_Os06g44820, LOC_Os06g44830, LOC_Os06g44860, LOC_Os06g44870, LOC_Os06g44880, LOC_Os06g44900, LOC_Os06g44910, LOC_Os06g44950, LOC_Os06g44970, LOC_Os06g44980, LOC_Os06g45020, LOC_Os06g45040, LOC_Os06g45050, LOC_Os06g45060, LOC_Os06g45070, LOC_Os06g45130, LOC_Os06g45170, LOC_Os06g45184,
LOC_Os06g45220, LOC_Os06g45240, LOC_Os06g45250, LOC_Os06g45330, LOC_Os06g45360, LOC_Os06g45370, LOC_Os06g45390, LOC_Os06g45410, LOC_Os06g45440, LOC_Os06g45460, LOC_Os06g45490, LOC_Os06g45510, LOC_Os06g45530, LOC_Os06g45560, LOC_Os06g45570, LOC_Os06g45600, LOC_Os06g45640, LOC_Os06g45660, LOC_Os06g45670, LOC_Os06g45770, LOC_Os06g45800, LOC_Os06g45880, LOC_Os06g45910, LOC_Os06g45930, LOC_Os06g45950,
LOC_Os06g45970, LOC_Os06g46000, LOC_Os06g46020, LOC_Os06g46100, LOC_Os06g46240, LOC_Os06g46380, LOC_Os06g46390, LOC_Os06g46400, LOC_Os06g46440, LOC_Os06g46450, LOC_Os06g46470, LOC_Os06g46540, LOC_Os06g46550, LOC_Os06g46560, LOC_Os06g46570, LOC_Os06g46580, LOC_Os06g46610, LOC_Os06g46680, LOC_Os06g46700, LOC_Os06g46710, LOC_Os06g46720, LOC_Os06g46730, LOC_Os06g46780, LOC_Os06g46799, LOC_Os06g46830,
LOC_Os06g46840, LOC_Os06g46870, LOC_Os06g46880, LOC_Os06g46890, LOC_Os06g46950, LOC_Os06g46980, LOC_Os06g47030, LOC_Os06g47040, LOC_Os06g47060, LOC_Os06g47100, LOC_Os06g47210, LOC_Os06g47270, LOC_Os06g47290, LOC_Os06g47294, LOC_Os06g47300, LOC_Os06g47320, LOC_Os06g47350, LOC_Os06g47370, LOC_Os06g47560, LOC_Os06g47570, LOC_Os06g47590, LOC_Os06g47610, LOC_Os06g47630, LOC_Os06g47670, LOC_Os06g47680,
LOC_Os06g47830, LOC_Os06g47834, LOC_Os06g47840, LOC_Os06g47850, LOC_Os06g47870, LOC_Os06g47880, LOC_Os06g47890, LOC_Os06g48040, LOC_Os06g48070, LOC_Os06g48110, LOC_Os06g48130, LOC_Os06g48170, LOC_Os06g48180, LOC_Os06g48210, LOC_Os06g48220, LOC_Os06g48230, LOC_Os06g48235, LOC_Os06g48260, LOC_Os06g48270, LOC_Os06g48280, LOC_Os06g48290, LOC_Os06g48350, LOC_Os06g48430, LOC_Os06g48460, LOC_Os06g48480,
LOC_Os06g48630, LOC_Os06g48660, LOC_Os06g48700, LOC_Os06g48720, LOC_Os06g48750, LOC_Os06g48760, LOC_Os06g48780, LOC_Os06g48790, LOC_Os06g48860, LOC_Os06g49070, LOC_Os06g49090, LOC_Os06g49100, LOC_Os06g49120, LOC_Os06g49140, LOC_Os06g49150, LOC_Os06g49170, LOC_Os06g49185, LOC_Os06g49200, LOC_Os06g49260, LOC_Os06g49270, LOC_Os06g49280, LOC_Os06g49290, LOC_Os06g49310, LOC_Os06g49330, LOC_Os06g49340,
LOC_Os06g49350, LOC_Os06g49360, LOC_Os06g49370, LOC_Os06g49420, LOC_Os06g49430, LOC_Os06g49490, LOC_Os06g49505, LOC_Os06g49510, LOC_Os06g49530, LOC_Os06g49570, LOC_Os06g49620, LOC_Os06g49640, LOC_Os06g49650, LOC_Os06g49710, LOC_Os06g49730, LOC_Os06g49740, LOC_Os06g49750, LOC_Os06g49780, LOC_Os06g49790, LOC_Os06g49830, LOC_Os06g49860, LOC_Os06g49870, LOC_Os06g49980, LOC_Os06g50000, LOC_Os06g50010,
LOC_Os06g50030, LOC_Os06g50090, LOC_Os06g50120, LOC_Os06g50154, LOC_Os06g50260, LOC_Os06g50290, LOC_Os06g50350, LOC_Os06g50450, LOC_Os06g50460, LOC_Os06g50480, LOC_Os06g50590, LOC_Os06g50610, LOC_Os06g50620, LOC_Os06g50630, LOC_Os06g50650, LOC_Os06g50679, LOC_Os06g50733, LOC_Os06g50760, LOC_Os06g50770, LOC_Os06g50780, LOC_Os06g50800, LOC_Os06g50880, LOC_Os06g50890, LOC_Os06g50910, LOC_Os06g50960,
LOC_Os06g50970, LOC_Os06g51000, LOC_Os06g51029, LOC_Os06g51120, LOC_Os06g51130, LOC_Os06g51140, LOC_Os06g51160, LOC_Os06g51180, LOC_Os06g51200, LOC_Os06g51240, LOC_Os06g51250, LOC_Os06g51270, LOC_Os06g51300, LOC_Os06g51330, LOC_Os06g51340, LOC_Os06g51380, LOC_Os06g51400, LOC_Os06g51500, LOC_Os06g51510, LOC_Os06g51530, LOC_Os07g01020, LOC_Os07g01030, LOC_Os07g01114, LOC_Os07g01130, LOC_Os07g01170,
LOC_Os07g01190, LOC_Os07g01250, LOC_Os07g01260, LOC_Os07g01320, LOC_Os07g01350, LOC_Os07g01380, LOC_Os07g01420, LOC_Os07g01570, LOC_Os07g01580, LOC_Os07g01600, LOC_Os07g01610, LOC_Os07g01650, LOC_Os07g01690, LOC_Os07g01710, LOC_Os07g01730, LOC_Os07g01760, LOC_Os07g01850, LOC_Os07g01870, LOC_Os07g01880, LOC_Os07g01920, LOC_Os07g01930, LOC_Os07g01950, LOC_Os07g01970, LOC_Os07g01990, LOC_Os07g02030,
LOC_Os07g02040, LOC_Os07g02070, LOC_Os07g02080, LOC_Os07g02120, LOC_Os07g02180, LOC_Os07g02240, LOC_Os07g02270, LOC_Os07g02280, LOC_Os07g02290, LOC_Os07g02300, LOC_Os07g02370, LOC_Os07g02420, LOC_Os07g02440, LOC_Os07g02460, LOC_Os07g02490, LOC_Os07g02720, LOC_Os07g02760, LOC_Os07g02860, LOC_Os07g02910, LOC_Os07g02950, LOC_Os07g02960, LOC_Os07g03070, LOC_Os07g03110, LOC_Os07g03130, LOC_Os07g03160,
LOC_Os07g03190, LOC_Os07g03200, LOC_Os07g03230, LOC_Os07g03240, LOC_Os07g03250, LOC_Os07g03260, LOC_Os07g03270, LOC_Os07g03288, LOC_Os07g03328, LOC_Os07g03377, LOC_Os07g03418, LOC_Os07g03640, LOC_Os07g03690, LOC_Os07g03740, LOC_Os07g03760, LOC_Os07g03780, LOC_Os07g03849, LOC_Os07g03910, LOC_Os07g03980, LOC_Os07g04000, LOC_Os07g04150, LOC_Os07g04200, LOC_Os07g04220, LOC_Os07g04230, LOC_Os07g04240,
LOC_Os07g04280, LOC_Os07g04300, LOC_Os07g04310, LOC_Os07g04320, LOC_Os07g04350, LOC_Os07g04380, LOC_Os07g04460, LOC_Os07g04470, LOC_Os07g04490, LOC_Os07g04500, LOC_Os07g04510, LOC_Os07g04530, LOC_Os07g04540, LOC_Os07g04550, LOC_Os07g04570, LOC_Os07g04580, LOC_Os07g04590, LOC_Os07g04690, LOC_Os07g04720, LOC_Os07g04730, LOC_Os07g04750, LOC_Os07g04800, LOC_Os07g04830, LOC_Os07g04840, LOC_Os07g04850,
LOC_Os07g04860, LOC_Os07g04970, LOC_Os07g05020, LOC_Os07g05050, LOC_Os07g05110, LOC_Os07g05120, LOC_Os07g05150, LOC_Os07g05160, LOC_Os07g05190, LOC_Os07g05210, LOC_Os07g05230, LOC_Os07g05290, LOC_Os07g05310, LOC_Os07g05320, LOC_Os07g05510, LOC_Os07g05520, LOC_Os07g05560, LOC_Os07g05580, LOC_Os07g05650, LOC_Os07g05670, LOC_Os07g05680, LOC_Os07g05690, LOC_Os07g05700, LOC_Os07g05740, LOC_Os07g05800,
LOC_Os07g05890, LOC_Os07g05900, LOC_Os07g05920, LOC_Os07g05930, LOC_Os07g05960, LOC_Os07g05970, LOC_Os07g06050, LOC_Os07g06060, LOC_Os07g06110, LOC_Os07g06240, LOC_Os07g06262, LOC_Os07g06355, LOC_Os07g06410, LOC_Os07g06440, LOC_Os07g06450, LOC_Os07g06460, LOC_Os07g06490, LOC_Os07g06550, LOC_Os07g06560, LOC_Os07g06610, LOC_Os07g06700, LOC_Os07g06720, LOC_Os07g06730, LOC_Os07g06750, LOC_Os07g06760,
LOC_Os07g06790, LOC_Os07g06800, LOC_Os07g06810, LOC_Os07g06890, LOC_Os07g06960, LOC_Os07g06980, LOC_Os07g06990, LOC_Os07g07000, LOC_Os07g07030, LOC_Os07g07040, LOC_Os07g07094, LOC_Os07g07140, LOC_Os07g07160, LOC_Os07g07220, LOC_Os07g07240, LOC_Os07g07260, LOC_Os07g07270, LOC_Os07g07290, LOC_Os07g07310, LOC_Os07g07320, LOC_Os07g07370, LOC_Os07g07440, LOC_Os07g07450, LOC_Os07g07500, LOC_Os07g07520,
LOC_Os07g07540, LOC_Os07g07550, LOC_Os07g07580, LOC_Os07g07590, LOC_Os07g07620, LOC_Os07g07670, LOC_Os07g07680, LOC_Os07g07709, LOC_Os07g07740, LOC_Os07g07800, LOC_Os07g07820, LOC_Os07g07830, LOC_Os07g07870, LOC_Os07g07890, LOC_Os07g07990, LOC_Os07g08050, LOC_Os07g08060, LOC_Os07g08070, LOC_Os07g08120, LOC_Os07g08140, LOC_Os07g08150, LOC_Os07g08160, LOC_Os07g08170, LOC_Os07g08180, LOC_Os07g08190,
LOC_Os07g08230, LOC_Os07g08260, LOC_Os07g08320, LOC_Os07g08330, LOC_Os07g08340, LOC_Os07g08380, LOC_Os07g08390, LOC_Os07g08410, LOC_Os07g08430, LOC_Os07g08470, LOC_Os07g08480, LOC_Os07g08490, LOC_Os07g08520, LOC_Os07g08530, LOC_Os07g08540, LOC_Os07g08550, LOC_Os07g08660, LOC_Os07g08710, LOC_Os07g08770, LOC_Os07g08780, LOC_Os07g08790, LOC_Os07g08890, LOC_Os07g09060, LOC_Os07g09120, LOC_Os07g09150,
LOC_Os07g09200, LOC_Os07g09240, LOC_Os07g09330, LOC_Os07g09370, LOC_Os07g09430, LOC_Os07g09470, LOC_Os07g09480, LOC_Os07g09490, LOC_Os07g09570, LOC_Os07g09590, LOC_Os07g09610, LOC_Os07g09620, LOC_Os07g09630, LOC_Os07g09670, LOC_Os07g09814, LOC_Os07g09830, LOC_Os07g09860, LOC_Os07g09914, LOC_Os07g09950, LOC_Os07g09960, LOC_Os07g09990, LOC_Os07g10000, LOC_Os07g10050, LOC_Os07g10080, LOC_Os07g10120,
LOC_Os07g10130, LOC_Os07g10170, LOC_Os07g10180, LOC_Os07g10200, LOC_Os07g10210, LOC_Os07g10220, LOC_Os07g10250, LOC_Os07g10290, LOC_Os07g10300, LOC_Os07g10360, LOC_Os07g10370, LOC_Os07g10380, LOC_Os07g10400, LOC_Os07g10540, LOC_Os07g10590, LOC_Os07g10620, LOC_Os07g10640, LOC_Os07g10660, LOC_Os07g10710, LOC_Os07g10720, LOC_Os07g10730, LOC_Os07g10800, LOC_Os07g10810, LOC_Os07g10830, LOC_Os07g10870,
LOC_Os07g10930, LOC_Os07g10940, LOC_Os07g11000, LOC_Os07g11010, LOC_Os07g11020, LOC_Os07g11030, LOC_Os07g11050, LOC_Os07g11070, LOC_Os07g11100, LOC_Os07g11110, LOC_Os07g11170, LOC_Os07g11280, LOC_Os07g11310, LOC_Os07g11340, LOC_Os07g11440, LOC_Os07g11450, LOC_Os07g11530, LOC_Os07g11550, LOC_Os07g11580, LOC_Os07g11590, LOC_Os07g11710, LOC_Os07g11830, LOC_Os07g11980, LOC_Os07g12100, LOC_Os07g12110,
LOC_Os07g12160, LOC_Os07g12230, LOC_Os07g12260, LOC_Os07g12270, LOC_Os07g12280, LOC_Os07g12300, LOC_Os07g12320, LOC_Os07g12370, LOC_Os07g12380, LOC_Os07g12390, LOC_Os07g12400, LOC_Os07g12430, LOC_Os07g12460, LOC_Os07g12520, LOC_Os07g12570, LOC_Os07g12590, LOC_Os07g12640, LOC_Os07g12650, LOC_Os07g12660, LOC_Os07g12700, LOC_Os07g12710, LOC_Os07g12720, LOC_Os07g12740, LOC_Os07g12750, LOC_Os07g12760,
LOC_Os07g12790, LOC_Os07g12810, LOC_Os07g12880, LOC_Os07g12890, LOC_Os07g12900, LOC_Os07g12910, LOC_Os07g13010, LOC_Os07g13040, LOC_Os07g13050, LOC_Os07g13120, LOC_Os07g13140, LOC_Os07g13280, LOC_Os07g13319, LOC_Os07g13430, LOC_Os07g13460, LOC_Os07g13510, LOC_Os07g13530, LOC_Os07g13570, LOC_Os07g13580, LOC_Os07g13600, LOC_Os07g13634, LOC_Os07g13660, LOC_Os07g13700, LOC_Os07g13860, LOC_Os07g13870,
LOC_Os07g13900, LOC_Os07g13930, LOC_Os07g13940, LOC_Os07g13980, LOC_Os07g14030, LOC_Os07g14070, LOC_Os07g14090, LOC_Os07g14120, LOC_Os07g14180, LOC_Os07g14260, LOC_Os07g14310, LOC_Os07g14330, LOC_Os07g14350, LOC_Os07g14440, LOC_Os07g14470, LOC_Os07g14480, LOC_Os07g14530, LOC_Os07g14590, LOC_Os07g14620, LOC_Os07g14640, LOC_Os07g14670, LOC_Os07g14680, LOC_Os07g14750, LOC_Os07g14770, LOC_Os07g14810,
LOC_Os07g14830, LOC_Os07g14840, LOC_Os07g14850, LOC_Os07g15030, LOC_Os07g15090, LOC_Os07g15120, LOC_Os07g15190, LOC_Os07g15240, LOC_Os07g15340, LOC_Os07g15350, LOC_Os07g15390, LOC_Os07g15490, LOC_Os07g15540, LOC_Os07g15560, LOC_Os07g15570, LOC_Os07g15600, LOC_Os07g15620, LOC_Os07g15650, LOC_Os07g15660, LOC_Os07g15670, LOC_Os07g15700, LOC_Os07g15710, LOC_Os07g15720, LOC_Os07g15800, LOC_Os07g15880,
LOC_Os07g15910, LOC_Os07g15990, LOC_Os07g16040, LOC_Os07g16150, LOC_Os07g16170, LOC_Os07g16180, LOC_Os07g16210, LOC_Os07g16240, LOC_Os07g16280, LOC_Os07g16330, LOC_Os07g16350, LOC_Os07g16380, LOC_Os07g16440, LOC_Os07g16460, LOC_Os07g16470, LOC_Os07g16490, LOC_Os07g16530, LOC_Os07g16540, LOC_Os07g16590, LOC_Os07g16660, LOC_Os07g16780, LOC_Os07g16830, LOC_Os07g16840, LOC_Os07g16960, LOC_Os07g16980,
LOC_Os07g17060, LOC_Os07g17070, LOC_Os07g17140, LOC_Os07g17320, LOC_Os07g17340, LOC_Os07g17360, LOC_Os07g17470, LOC_Os07g17490, LOC_Os07g17510, LOC_Os07g17520, LOC_Os07g17580, LOC_Os07g17689, LOC_Os07g17770, LOC_Os07g17780, LOC_Os07g17900, LOC_Os07g17910, LOC_Os07g17930, LOC_Os07g17950, LOC_Os07g18050, LOC_Os07g18090, LOC_Os07g18100, LOC_Os07g18130, LOC_Os07g18140, LOC_Os07g18180, LOC_Os07g18210
